Fructan biosynthesis

Organism: Rosa chinensis
Source: Plant Reactome R-RCH-1119360; GO: fructan biosynthetic process (GO:0010146)

Inferred computationally, by protein orthology, from the curated rice pathway; names of forms and residue numbers follow that pathway's proteins.

Parent pathway: Carbohydrate metabolism

Steps:

Step 1: sucrose+sucrose->1-kestotriose+beta-D-glucose
Inputs: 2 Suc
Outputs: 1-kestotriose + beta-D-glucose
Location: cytosol
Enzyme or catalyst: Homologues of glycosyl hydrolases (LOC_OS02G01590.1), sucrose 1F-fructosyltransferase activity (EC 2.4.1.99)
Where:
  Suc = sucrose
  1-kestotriose = 1-kestose
  beta-D-glucose = D-glucopyranose
  Homologues of glycosyl hydrolases (LOC_OS02G01590.1) = any of LOC112176825, LOC112199944

Members (2): LOC112176825, LOC112199944